# Two-component system - Flaviramulus sp. BrNp1-15
KEGG pathway sabu02020
Organism: Flaviramulus sp. BrNp1-15 (Prokaryotes > Bacteria > Bacteroidota > Flaviramulus)
Projected from a reference pathway through KEGG orthologs, so not all of it need apply to this organism.
Class: Environmental Information Processing > Signal transduction

Two-component signal transduction systems enable bacteria to sense, respond, and adapt to changes in their environment or in their intracellular state. Each two-component system consists of a sensor protein-histidine kinase (HK) and a response regulator (RR). In the prototypical two-component pathway, the sensor HK phosphorylates its own conserved His residue in response to a signal(s) in the environment. Subsequently, the phosphoryl group of HK is transferred onto a specific Asp residue on the RR. The activated RR can then effect changes in cellular physiology, often by regulating gene expression. Two-component pathways thus often enable cells to sense and respond to stimuli by inducing changes in transcription.

Interactions and regulation (reference wiring, genes placed by orthology)
* Orthophosphate is linked to MBM09_02355 [phoR]/MBM09_03495 [phoR]/MBM09_06540 [phoR] (relation type not given).
* MBM09_02355 [phoR]/MBM09_03495 [phoR]/MBM09_06540 [phoR] activates MBM09_03490 [phoB1] by phosphorylation.

Genes
* MBM09_02355: ATP-binding protein [K07636; EC 2.7.13.3]
* MBM09_03495: ATP-binding protein [K07636; EC 2.7.13.3]
* MBM09_06540: HAMP domain-containing histidine kinase [K07636; EC 2.7.13.3]
* MBM09_03490: response regulator transcription factor [K07658]
* MBM09_08740: efflux RND transporter periplasmic adaptor subunit [K07798]
* MBM09_08720: efflux RND transporter permease subunit [K07787]
* MBM09_12390: COX15/CtaA family protein [K02259; EC 1.17.99.9]
* dnaA (MBM09_06420): chromosomal replication initiator protein DnaA [K02313]
* MBM09_13615: M15 family metallopeptidase [K08641; EC 3.4.13.22]
* MBM09_03270: HAMP domain-containing histidine kinase [K13532; EC 2.7.13.3]
* MBM09_00795: P-II family nitrogen regulator [K04751]
* MBM09_12715: glutamine synthetase III [K01915; EC 6.3.1.2]
* MBM09_12720: glutamine synthetase beta-grasp domain-containing protein [K01915; EC 6.3.1.2]
* MBM09_07740: acetyl-CoA C-acyltransferase [K00626; EC 2.3.1.9]
* rpoN (MBM09_00425): RNA polymerase factor sigma-54 [K03092]
* ccoN (MBM09_13410): cytochrome-c oxidase, cbb3-type subunit I [K15862; EC 7.1.1.9]
* MBM09_13415: CcoQ/FixQ family Cbb3-type cytochrome c oxidase assembly chaperone [K00407]
* MBM09_13420: c-type cytochrome [K00406]
* MBM09_00095: TolC family protein [K12340]
* MBM09_14965: TolC family protein [K12340]
* MBM09_15020: TolC family protein [K12340]
* MBM09_10060: polysaccharide biosynthesis/export family protein [K01991]
* MBM09_06415: low molecular weight phosphotyrosine protein phosphatase [K25307; EC 3.1.3.48]
* MBM09_06060: polysaccharide biosynthesis tyrosine autokinase [K16692; EC 2.7.10.3]
* MBM09_10055: polysaccharide biosynthesis tyrosine autokinase [K16692; EC 2.7.10.3]
* wecB (MBM09_01995): UDP-N-acetylglucosamine 2-epimerase (non-hydrolyzing) [K01791; EC 5.1.3.14]
* MBM09_07490: glycoside hydrolase family 5 protein [K01179; EC 3.2.1.4]
* MBM09_07850: glycoside hydrolase family 5 protein [K01179; EC 3.2.1.4]
* MBM09_08925: cellulase family glycosylhydrolase [K01179; EC 3.2.1.4]
* MBM09_09435: glycoside hydrolase family 5 protein [K01179; EC 3.2.1.4]
* MBM09_07315: glycoside hydrolase family 9 protein [K01179; EC 3.2.1.4]
* MBM09_12740: RNA polymerase sigma-70 factor [K23514]
* MBM09_04615: FecR family protein [K07165]
* MBM09_10875: response regulator [K20974; EC 2.7.13.3]
* MBM09_14735: ATP-binding protein [K20974; EC 2.7.13.3]
